Organism: Amycolatopsis coloradensis. Proteins placed by automatic annotation (unreviewed entries).

Sub-pathway: L-glutamate from L-proline
Step 1 of 2: proline dehydrogenase (EC 1.5.5.2). Genes: BS329_24625 (A0A1R0KNG4)
  L-proline + a quinone = (S)-1-pyrroline-5-carboxylate + a quinol + H(+) [RHEA:23784]
Step 2 of 2: L-glutamate gamma-semialdehyde dehydrogenase (EC 1.2.1.88). Genes: BS329_24620 (A0A1R0KN94)
  L-glutamate 5-semialdehyde + NAD(+) + H2O = L-glutamate + NADH + 2 H(+) [RHEA:30235]

Pathway: L-proline degradation into L-glutamate (amino-acid degradation) in Amycolatopsis coloradensis.
